Pentose phosphate pathway in Xanthobacter tagetidis

Class: Carbohydrate degradation. Proteins placed by automatic annotation (unreviewed entries).

Sub-pathway: D-ribose 5-phosphate from D-ribulose 5-phosphate (non-oxidative stage)
Step 1 of 1: ribose-5-phosphate isomerase (EC 5.3.1.6). Genes: rpiA (D9R14_16275, A0A3L7A6Y7)
  aldehydo-D-ribose 5-phosphate = D-ribulose 5-phosphate [RHEA:14657]

Sub-pathway: D-ribulose 5-phosphate from D-glucose 6-phosphate (oxidative stage)
Step 1 of 3: glucose-6-phosphate dehydrogenase (NADP(+)) (EC 1.1.1.49); glucose-6-phosphate dehydrogenase [NAD(P)(+)] (EC 1.1.1.363). Genes: zwf (D9R14_13610, A0A3L7ACJ3)
  D-glucose 6-phosphate + NADP(+) = 6-phospho-D-glucono-1,5-lactone + NADPH + H(+) [RHEA:15841]
Step 2 of 3: 6-phosphogluconolactonase (EC 3.1.1.31). Genes: pgl (D9R14_13615, A0A3L7ADE7)
  6-phospho-D-glucono-1,5-lactone + H2O = 6-phospho-D-gluconate + H(+) [RHEA:12556]
